GDP-L-fucose biosynthesis via de novo pathway in Pontibacter flavimaris

Class: Nucleotide-sugar biosynthesis. Proteins placed by automatic annotation (unreviewed entries).

Sub-pathway: GDP-L-fucose from GDP-alpha-D-mannose
Step 2 of 2: GDP-L-fucose synthase (EC 1.1.1.271). Genes: fcl (A3841_10265, A0A1Q5PGW2)
  GDP-beta-L-fucose + NADP(+) = GDP-4-dehydro-alpha-D-rhamnose + NADPH + H(+) [RHEA:18885]
